Reactions with no subsystem in Odoribacter laneus YIT 12061
Subsystem of AGORA2 Odoribacter laneus YIT 12061, a genome-scale metabolic model of Odoribacter laneus YIT 12061, version 2.01. It holds 1 reaction.

reaction | equation | compartment | EC | gene rule | PMID
biomass273 | 0.0030965 10-Formyltetrahydrofolate + 0.0030965 2-Demethylmenaquinone 8 + 0.0030965 5-Methyltetrahydrofolate + 0.0030965 acyl carrier protein + 0.025011 Peptidoglycan polymer (n subunits) + 0.0030965 Adenosylcobalamin + 0.42793 L-alanine + 0.0030965 S-Adenosyl-L-methionine + 0.2467 L-arginine + 0.20083 L-asparagine + 0.20083 L-aspartate + 40.1102 ATP + 0.0030965 calcium(2+) + 0.0030965 Chloride + 0.010648 cardiolipin (tetraoctadecanoyl, n-C18:0) + 0.010648 cardiolipin (14-methyl-hexadecanoyl, anteiso-C17) + 0.010648 cardiolipin (15-methyl-hexadecanoyl, iso-C17) + 0.0030965 Coenzyme A + 0.0030965 Co2+ + 0.025011 core oligosaccharide lipid A + 0.084104 CTP + 0.0030965 Cu2+ + 0.076146 L-cysteine + 0.019052 dATP + 0.012993 dCTP + 0.012993 dGTP + DNA replication + 0.02504 dTDP-L-rhamnose + 0.019052 dTTP + 0.0030965 Flavin adenine dinucleotide oxidized + 0.0030965 Fe2+ + 0.0030965 Fe3+ + 0.21909 L-glutamine + 0.21909 L-glutamate + 0.50987 Glycine + 0.0030965 Reduced glutathione + 0.13541 GTP + 35.5403 Water + 0.079264 L-histidine + 0.2418 L-isoleucine + 0.0030965 potassium + 0.02504 KDO(2)-lipid IV(A) with laurate + 0.37539 L-leucine + 0.28544 L-lysine + 0.1278 L-methionine + 0.0030965 magnesium + 0.0030965 Mn2+ + 0.0030965 Menaquinone 8 + 0.0030965 Nicotinamide adenine dinucleotide + 0.0030965 Nicotinamide adenine dinucleotide phosphate + 0.010648 phosphatidylethanolamine (dioctadecanoyl, n-C18:0) + 0.010648 Phosphatidylethanolamine (14-methyl-hexadecanoyl, anteiso-C17) + 0.010648 Phosphatidylethanolamine (15-methyl-hexadecanoyl, iso-C17) + 0.010648 Phosphatidylglycerol (dioctadecanoyl, n-C18:0) + 0.010648 Phosphatidylglycerol (14-methyl-hexadecanoyl, anteiso-C17) + 0.010648 Phosphatidylglycerol (15-methyl-hexadecanoyl, iso-C17) + 0.15452 L-phenylalanine + 0.0030965 Protoheme + 0.18435 L-proline + Protein biosynthesis + 0.0030965 Putrescine + 0.0030965 Pyridoxal 5-phosphate + 0.0030965 Ubiquinone-8 + 0.0030965 Riboflavin + RNA transcription + 0.17946 L-serine + 0.0030965 Siroheme + 0.0030965 sulfate + 0.0030965 Spermidine + 0.0030965 5,6,7,8-Tetrahydrofolate + 0.0030965 Thiamine diphosphate + 0.21107 L-threonine + 0.047202 L-tryptophan + 0.12068 L-tyrosine + 0.025011 Undecaprenyl diphosphate + 0.090832 UTP + 0.35223 L-valine + 0.0030965 Zinc → 0.025011 Peptidoglycan polymer (n-1 subunits) + 40 ADP + 0.0030965 apoprotein + Produced biomass + 0.0030965 Cobinamide + 0.0030965 5,6-Dimethylbenzimidazole + 40 proton + 39.9969 hydrogenphosphate + 0.48461 Diphosphate | cytoplasm | - | - | -